Pathway: Riboflavin metabolism - Weissella cibaria
KEGG pathway wcb00740
Organism: Weissella cibaria (Prokaryotes > Bacteria > Bacilli > Weissella)
The steps and any description are KEGG's general ones. This genome's genes are matched to them by orthology.
Class: Metabolism > Metabolism of cofactors and vitamins

Riboflavin biosynthesis, plants and bacteria, GTP => riboflavin/FMN/FAD (module M00125, complete in this genome)
Step 1: GTP => 2,5-Diamino-6-(5-phospho-D-ribosylamino)pyrimidin-4(3H)-one. GTP + 4 H2O <=> Formate + 2,5-Diamino-6-(5-phospho-D-ribosylamino)pyrimidin-4(3H)-one + 2 Orthophosphate (R00425, EC 3.5.4.25). Catalysed by 3,4-dihydroxy 2-butanone 4-phosphate synthase / GTP cyclohydrolase II: AO080_00050, AO080_05555.
Step 2: 2,5-Diamino-6-(5-phospho-D-ribosylamino)pyrimidin-4(3H)-one => 5-Amino-6-(5'-phosphoribosylamino)uracil. 2,5-Diamino-6-(5-phospho-D-ribosylamino)pyrimidin-4(3H)-one + H2O <=> 5-Amino-6-(5'-phosphoribosylamino)uracil + Ammonia (R03459, EC 3.5.4.26). Catalysed by diaminohydroxyphosphoribosylaminopyrimidine deaminase / 5-amino-6-(5-phosphoribosylamino)uracil reductase: AO080_00060.
Step 3: 5-Amino-6-(5'-phosphoribosylamino)uracil => 5-Amino-6-(5'-phospho-D-ribitylamino)uracil. 5-Amino-6-(5'-phospho-D-ribitylamino)uracil + NADP+ <=> 5-Amino-6-(5'-phosphoribosylamino)uracil + NADPH + H+ (R03458, EC 1.1.1.193). Catalysed by diaminohydroxyphosphoribosylaminopyrimidine deaminase / 5-amino-6-(5-phosphoribosylamino)uracil reductase: AO080_00060.
Step 4: 5-Amino-6-(5'-phospho-D-ribitylamino)uracil => 5-Amino-6-(1-D-ribitylamino)uracil. 5-Amino-6-(5'-phospho-D-ribitylamino)uracil + H2O <=> 5-Amino-6-(1-D-ribitylamino)uracil + Orthophosphate (R07280, EC 3.1.3.104). Catalysed by 5-amino-6-(5-phospho-D-ribitylamino)uracil phosphatase: AO080_09675.
Step 5: New starting compound: D-Ribulose 5-phosphate => L-3,4-Dihydroxybutan-2-one 4-phosphate. D-Ribulose 5-phosphate <=> L-3,4-Dihydroxybutan-2-one 4-phosphate + Formate (R07281, EC 4.1.99.12). Catalysed by 3,4-dihydroxy 2-butanone 4-phosphate synthase: AO080_05555; 3,4-dihydroxy 2-butanone 4-phosphate synthase / GTP cyclohydrolase II: AO080_00050, AO080_05555.
Step 6: 5-Amino-6-(1-D-ribitylamino)uracil + L-3,4-Dihydroxybutan-2-one 4-phosphate => 6,7-Dimethyl-8-(D-ribityl)lumazine. 5-Amino-6-(1-D-ribitylamino)uracil + L-3,4-Dihydroxybutan-2-one 4-phosphate <=> 6,7-Dimethyl-8-(D-ribityl)lumazine + 2 H2O + Orthophosphate (R04457, EC 2.5.1.78). Catalysed by 6,7-dimethyl-8-ribityllumazine synthase: ribH (AO080_00045).
Step 7: 6,7-Dimethyl-8-(D-ribityl)lumazine => Riboflavin. 2 6,7-Dimethyl-8-(D-ribityl)lumazine <=> Riboflavin + 5-Amino-6-(1-D-ribitylamino)uracil (R00066, EC 2.5.1.9). Catalysed by riboflavin synthase: AO080_00055.
Step 8: Riboflavin => FMN. ATP + Riboflavin <=> ADP + FMN (R00549, EC 2.7.1.26). Catalysed by riboflavin kinase / FMN adenylyltransferase: AO080_07770.
Step 9: FMN => FAD. ATP + FMN <=> Diphosphate + FAD (R00161, EC 2.7.7.2). Catalysed by riboflavin kinase / FMN adenylyltransferase: AO080_07770.

Further reactions
FMN => Reduced FMN. Reduced FMN + NAD+ <=> FMN + NADH + H+ (R05705, EC 1.5.1.39). Catalysed by FMN reductase [NAD(P)H]: AO080_04595.
FMN => Reduced FMN. Reduced FMN + NADP+ <=> FMN + NADPH + H+ (R05706, EC 1.5.1.39). Catalysed by FMN reductase [NAD(P)H]: AO080_04595.
Dimethylallyl diphosphate => Dimethylallyl phosphate. Dimethylallyl diphosphate + H2O <=> Dimethylallyl phosphate + Orthophosphate (R12896, EC 3.6.1.-). Catalysed by ADP-ribose diphosphatase: AO080_05395.
Prenol => Dimethylallyl phosphate. Prenol + ATP <=> Dimethylallyl phosphate + ADP (R12897, EC 2.7.1.-). Catalysed by hydroxyethylthiazole kinase: AO080_07290.

Compounds on the reference map, across all species
FAD; GTP; FMN; D-Ribulose 5-phosphate; Dimethylallyl diphosphate; Riboflavin; Ribitol; Reduced riboflavin; 5-Amino-6-(5'-phosphoribosylamino)uracil; 2,5-Diamino-6-(5-phospho-D-ribosylamino)pyrimidin-4(3H)-one; FADH2; Prenol; Lumichrome; Reduced FMN; Dimethylbenzimidazole; 6,7-Dimethyl-8-(D-ribityl)lumazine; 5-Amino-6-(5'-phospho-D-ribitylamino)uracil; 5-Amino-6-(1-D-ribitylamino)uracil; 7-Hydroxy-6-methyl-8-ribityllumazine; L-3,4-Dihydroxybutan-2-one 4-phosphate; 2-Amino-5-formylamino-6-(5-phospho-D-ribosylamino)pyrimidin-4(3H)-one; 2,5-Diamino-6-(5-phospho-D-ribitylamino)pyrimidin-4(3H)-one; Dimethylallyl phosphate; Prenylated FMNH2

Modules complete in this genome
Riboflavin biosynthesis, plants and bacteria, GTP => riboflavin/FMN/FAD (M00125)

Related pathways
Pentose phosphate pathway; Pentose and glucuronate interconversions; Purine metabolism; Terpenoid backbone biosynthesis
